Organism: Rattus norvegicus

Ligands in cell-cell communication lists:
Cxcl12: listed by ConnectomeDB2025; inferred from the human pair; PMID 26971834

Receptor: Gpr17
Protein name: Uracil nucleotide/cysteinyl leukotriene receptor